HSF1 activation

Organism: Sus scrofa
Source: Reactome R-SSC-3371511; GO: cellular response to heat (GO:0034605)

Inferred computationally, by protein orthology, from the curated human pathway; names of forms and residue numbers follow that pathway's proteins.

Part of: Cellular response to heat stress

References, PMID: 20945530, 8441385, 23861773, 21417720, 10413683, 11960976, 8631933, 7623826, 15702990, 18239856, 8455624, 20945529, 20628411

Steps in order:

Step 1. Dissociation of cytosolic HSF1:HSP90:HDAC6:PTGES3 upon sensing protein aggregates
HSF1:HSP90:HDAC6:VCP:PTGES3 + Ub-protein aggregates => HSF1 + HSP90 dimer + HDAC6:VCP:protein aggregates + 2 PTGES3
Location: cytosol
Catalysed by: HSF1:HSP90:HDAC6:VCP:PTGES3, misfolded protein binding (active unit: HDAC6)
Where:
  HSF1:HSP90:HDAC6:VCP:PTGES3 = complex of VCP, HSP90 dimer, HSF1, HDAC6, 2 PTGES3
  HSP90 dimer = any of HSP90, HSP90-beta dimer
  HSP90 = complex of 2 HSP90AA1
  HSP90-beta dimer = complex of 2 HSP90AB1
  HDAC6:VCP:protein aggregates = complex of VCP, HDAC6, Ub-protein aggregates
References, PMID: 17785525, 8946918, 7623826, 8455624, 12665592, 9727490, 11583998, 21253609, 8421783, 16810319, 15916966
Leads to: step 3

Step 2. Dissociation of cytosolic HSF1:HSP90 complex
HSF1:HSP90:PTGES3 => HSF1 + HSP90 dimer + 2 PTGES3
Location: cytosol
Where:
  HSF1:HSP90:PTGES3 = complex of HSP90 dimer, HSF1, 2 PTGES3
References, PMID: 8946918, 17785525, 7623826, 8455624, 9727490, 12665592, 11583998, 21253609, 8421783
Leads to: step 3

Step 3. Trimerization of cytosolic HSF1
3 HSF1 => HSF1 trimer
Location: cytosol
Activated by: EEF1A1
Where:
  HSF1 trimer = complex of 3 hC36,103-HSF1
  hC36,103-HSF1: with L-cystine (cross-link) at 103, L-cystine (cross-link) at 36
References, PMID: 10358080, 18457423, 12600944, 11851405, 23861773, 8421783, 7935471, 7623826, 16554823, 23733891, 8455624, 9727490, 11583998, 19338268
Leads to: step 4

Step 4. HSF1 trimer translocates to the nucleus
HSF1 trimer [cytosol] => HSF1 trimer [nucleoplasm]
Inhibited by: YWHAE dimer [cytosol]
Where:
  YWHAE dimer = complex of 2 YWHAE
References, PMID: 10413683, 15702990, 7623826, 8065924, 10359787, 20152833, 8455624, 8441385, 23861773, 9359875, 11877455, 14699086

Step 5. Dissociation of HSF1:HSP90 complex in the nucleus
HSF1:HSP90:PTGES3 => HSF1 + HSP90:HSP90 + 2 PTGES3
Location: nucleoplasm
Where:
  HSP90:HSP90 = any of HSP90, HSP90-beta dimer
References, PMID: 8946918, 10413683, 7623826, 15702990, 8455624, 9727490, 12665592, 8441385, 11583998, 21253609, 8421783
Leads to: step 6

Step 6. Trimerization of HSF1 in the nucleus
3 HSF1 => HSF1 trimer
Location: nucleoplasm
References, PMID: 10358080, 18457423, 12600944, 11851405, 23861773, 8421783, 7935471, 7623826, 16554823, 23733891, 8455624, 9727490, 11583998, 19338268
Leads on, in another pathway, to: RPA1 binds HSF1 (in Regulation of HSF1-mediated heat shock response)

Members (8): EEF1A1, HDAC6, HSF1, HSP90AA1, HSP90AB1, PTGES3, VCP, YWHAE